Pentose phosphate pathway in Streptomyces katrae

Class: Carbohydrate degradation. Proteins placed by automatic annotation (unreviewed entries).

Sub-pathway: D-ribulose 5-phosphate from D-glucose 6-phosphate (oxidative stage)
Step 2 of 3: 6-phosphogluconolactonase (EC 3.1.1.31). Genes: pgl (VR44_30480, A0A0F4IW79)
  6-phospho-D-glucono-1,5-lactone + H2O = 6-phospho-D-gluconate + H(+) [RHEA:12556]

Not placed at a step:
Other members. Genes: VR44_27370 (A0A0F4J0U4)
